LOC105156546 targets
Sesamum indicum, PlantRegMap

Product: transcription factor TCP15
Method: promoter scan with the factor's binding motif, no further support

Genes with the motif in their promoter (923):
LOC105165963 LOC105173441 LOC105167046 LOC105176680 LOC105166153 LOC105173941 LOC105162153 LOC105165074 LOC105177800 LOC105177104 LOC105158262 LOC105165278 LOC105165923 LOC105165656 LOC105173014 LOC105177826 LOC105161348 LOC105164623 LOC105168822 LOC105178964 LOC105159398 LOC105164980 LOC105176584 TRNAI-AAU LOC105175003
LOC105167165 LOC105161063 LOC105170134 LOC105167787 LOC105160092 LOC105172619 LOC105179459 LOC105167312 LOC105155314 LOC105163250 LOC105169252 TRNAR-UCU LOC105166480 LOC105178686 LOC105173173 LOC105166553 LOC105173611 LOC105170803 LOC105172676 LOC105155652 LOC105159254 LOC105165572 LOC105156777 LOC105176620 LOC105170896
LOC105160794 LOC105164798 LOC105162789 LOC105163061 LOC105169509 LOC105175575 LOC105167076 LOC105169539 LOC105175645 LOC105175859 LOC105174510 LOC105169267 LOC105161032 LOC105167029 LOC105167403 LOC105169401 LOC105171179 LOC105161258 LOC105175338 LOC105171684 LOC105170321 LOC105157570 LOC105175653 LOC105176926 LOC105166729
LOC105172193 LOC105157736 LOC105179660 LOC105159803 LOC105160386 LOC105162574 LOC105173377 LOC105155741 LOC105180036 LOC105172919 LOC105163399 TRNAL-CAA LOC105168621 LOC105157357 LOC105156815 LOC105163062 LOC105172707 LOC105175051 LOC105163737 LOC105166178 LOC105160503 LOC105177034 LOC105162377 LOC105165061 LOC105155600
LOC105155637 LOC105160346 LOC105171516 LOC105161255 LOC105167439 LOC105167386 LOC105170106 LOC105163016 LOC105177131 LOC105168980 LOC105171346 LOC105174852 LOC105170158 LOC105176511 LOC105178419 LOC105173744 LOC105157156 LOC105168470 LOC105177739 LOC105168514 LOC105169644 LOC105165667 LOC105160325 LOC105176657 LOC105177244
LOC105159588 LOC105170336 LOC105171850 LOC105156000 LOC105172452 LOC105163005 LOC105160701 TRNAS-AGA LOC105157158 LOC105165253 LOC105159884 LOC105173790 LOC105170298 LOC105175316 LOC105170950 LOC105156172 LOC105173374 LOC105155216 LOC105169008 LOC105176091 LOC105156646 LOC105175000 LOC105172065 LOC105155849 LOC105179533
LOC105162273 LOC105163885 LOC105158170 LOC105180117 LOC105177284 LOC105168461 LOC105164844 LOC105161496 LOC105175547 LOC105172584 LOC105177272 LOC105171424 LOC105158894 LOC105164345 LOC105161945 LOC105160924 LOC105177251 LOC105156824 LOC105175546 LOC105170999 LOC105177435 LOC105159941 LOC105158875 LOC105169567 LOC105166320
LOC105162827 LOC105162596 LOC105173643 LOC105165130 LOC105178226 LOC105162194 LOC105158547 LOC105175507 LOC105159681 LOC105172304 LOC105164954 LOC105167729 LOC105165036 LOC105179582 LOC105170633 LOC105163637 LOC105160405 LOC105164668 LOC105162651 LOC105176690 LOC105170614 LOC105175920 LOC105155707 LOC105171294 LOC105161984
LOC105170288 LOC105158580 LOC105178557 LOC105176746 LOC105175016 LOC105161137 LOC105166973 LOC105159143 LOC105159810 LOC105156820 LOC105162278 LOC105174851 LOC105175251 LOC105176738 LOC105178382 LOC105177482 LOC105158566 LOC105177320 LOC105179477 LOC105165371 LOC105174603 LOC105165883 LOC105175010 LOC105180275 LOC105171558
LOC105172710 LOC105166323 LOC105180201 LOC105177414 LOC105169741 LOC105169162 LOC105165864 LOC105180354 LOC105160912 LOC105172513 LOC105157380 LOC105177306 LOC105168622 LOC105178998 LOC105156071 LOC105174943 LOC105177017 LOC105166398 LOC105169121 LOC105177886 LOC105178849 LOC105172953 LOC105179307 LOC105167715 LOC105171674
LOC105179240 LOC105171506 LOC105158941 LOC105162578 LOC105166828 LOC105175666 LOC105161986 LOC105177135 LOC105172696 LOC105170955 LOC105158069 LOC105165599 LOC105173221 LOC105178562 LOC105177809 LOC105179696 LOC105177843 LOC105155946 LOC105168733 LOC105169686 LOC105174910 LOC105159203 LOC105172132 LOC105155229 LOC105179637
LOC105158705 LOC105169831 LOC105164799 LOC105175170 LOC105174163 LOC105163947 LOC105160385 LOC105169660 LOC105180247 LOC105168554 LOC105172560 LOC105156719 LOC105162593 LOC105175039 LOC105165939 LOC105170320 LOC105165385 LOC105166943 LOC105170592 LOC105177830 LOC105180123 LOC105172311 LOC105169756 LOC105155862 LOC105160272
LOC105158925 LOC105169370 LOC105175630 LOC105165904 LOC105164896 LOC105156341 LOC105173303 LOC105164548 LOC105156958 LOC105178569 LOC105158282 LOC105174670 LOC105165201 LOC105167134 LOC105176137 LOC105175261 LOC105170126 LOC105171747 LOC105177634 LOC105171035 LOC105175328 LOC105157717 LOC105157358 LOC105174853 LOC105156575
LOC105172267 LOC105155582 LOC105159104 LOC105156910 LOC105170685 LOC105169862 LOC105158006 LOC105157815 LOC105161371 LOC105177698 LOC105173414 LOC105177979 LOC105175333 LOC105174277 LOC105156191 LOC105159211 LOC105172258 LOC105170905 LOC105176185 LOC105178050 LOC105165693 LOC105166021 LOC105173292 LOC105165625 LOC105164755
LOC105169877 LOC105173070 LOC105161362 LOC105163314 LOC105171657 LOC105158440 LOC105163176 LOC105169497 LOC105173786 LOC105169423 LOC105164543 LOC105174648 LOC105165271 LOC105174888 LOC105155754 LOC105170868 LOC105170157 LOC105157628 LOC105176084 LOC105163196 LOC105165291 LOC105166541 LOC105167238 LOC105171331 LOC105161065
LOC105155316 LOC105176891 LOC105165704 LOC105158000 LOC105178421 LOC105156739 LOC105159891 LOC105171768 LOC105177947 LOC105168589 LOC105177462 LOC105169810 LOC105175490 LOC105158377 LOC105159163 LOC105168834 LOC105158336 LOC105171175 LOC105161372 LOC105161390 LOC105157344 LOC105157088 LOC105174655 LOC105178249 LOC105179777
LOC105171469 LOC105175408 LOC105180371 LOC105176482 LOC105169649 LOC105163413 LOC105170554 LOC105160150 LOC105174509 LOC105175880 LOC105165686 LOC105169343 LOC105172995 LOC105162945 LOC105162709 LOC105176258 LOC105155757 LOC105159935 LOC105162431 LOC105178192 LOC105162227 LOC105163654 LOC105179248 LOC105158815 LOC105158990
LOC105159836 LOC105177283 LOC105163230 LOC105169339 LOC105177561 LOC105177337 LOC105157333 LOC105180322 LOC105174617 LOC105165094 LOC105174285 LOC105166349 LOC105172533 LOC105158083 LOC105161150 TRNAK-CUU LOC105161164 LOC105170902 LOC105158203 LOC105170701 LOC105155242 LOC105158605 LOC105175718 LOC105158443 LOC105176121
LOC105177922 LOC105174808 LOC105159686 LOC105178009 LOC105159052 LOC105172714 LOC105163465 LOC105166415 LOC105166318 LOC105160463 LOC105176346 LOC105170495 LOC105178431 LOC105179063 LOC105165650 LOC105163006 LOC105176424 LOC105161965 LOC105161504 LOC105159613 LOC105177976 LOC105176478 LOC105163963 LOC105160739 LOC105175147
LOC105163511 LOC105175715 LOC105166723 LOC105157982 LOC105177652 LOC105158122 LOC105169186 LOC105155912 LOC105155251 LOC105163902 LOC105170468 LOC105179859 LOC105173613 LOC105156626 LOC105177473 LOC105173266 LOC105156332 LOC105177794 LOC105156077 LOC105173398 LOC105157887 LOC105163265 LOC105162399 LOC105178719 LOC105161909
LOC105159272 LOC105177170 LOC105177517 LOC105175277 LOC105169633 LOC105171812 LOC105161438 LOC105177738 LOC105156164 LOC105156147 LOC105174568 LOC105156863 LOC105169790 LOC105159462 LOC105166542 LOC105166528 LOC105169857 LOC105175296 LOC105161500 LOC105171025 LOC105169742 LOC105170425 LOC105167131 LOC105174058 LOC105161062
LOC105156700 LOC105159580 LOC105156479 LOC105174204 LOC105165967 LOC105158279 LOC105180274 LOC105177636 LOC105175777 LOC105175896 LOC105167140 LOC105176081 LOC105167410 LOC105179499 LOC105162785 LOC105169683 LOC105179226 LOC105180175 LOC105167004 LOC105165309 LOC105164089 LOC105163630 LOC105176530 LOC105161244 LOC105167468
LOC105178011 LOC105168134 LOC105177232 LOC105163625 LOC105162763 LOC105157552 LOC105175120 LOC105166666 LOC105178142 LOC105174007 LOC105179552 LOC105176027 LOC105161565 LOC105165962 LOC105157532 LOC105164757 LOC105180111 LOC105167491 LOC105156969 LOC105171386 LOC105165655 LOC105171132 LOC105161878 LOC105158631 LOC105173007
LOC105156393 LOC105158571 LOC105161733 LOC105180282 LOC105179328 LOC105176408 LOC105176953 LOC105172742 LOC105175960 LOC105167486 LOC105170466 LOC105164752 LOC105175506 LOC105170959 LOC105156362 LOC105171170 LOC105177722 LOC105161521 LOC105169782 LOC105169794 LOC105169608 LOC105166699 LOC105168319 LOC105172831 LOC105158049
LOC105161276 LOC105164460 LOC105165513 LOC105176055 LOC105172720 LOC105160496 LOC105156283 LOC105161902 LOC105175373 LOC105156371 LOC105173057 LOC105174401 LOC105158848 LOC105165307 LOC105166204 LOC105162756 LOC105159162 LOC105175329 LOC105178511 LOC105167204 LOC105170493 LOC105161444 LOC105170051 LOC105158581 LOC105168792
LOC105176756 LOC105158599 LOC105155994 LOC105160371 LOC105162804 LOC105179953 LOC105176857 LOC105162572 LOC105175643 LOC105179166 LOC105156040 LOC105178573 LOC105171728 LOC105169779 LOC105159474 LOC105174992 LOC105158159 LOC105169847 LOC105164539 LOC105175052 LOC105172904 LOC105172300 LOC105173168 LOC105170307 LOC105178604
LOC105169291 LOC105160375 LOC105173551 LOC105173353 LOC105169533 LOC105166792 LOC105180082 LOC105170945 LOC105156072 LOC105176474 LOC105157114 LOC105161229 LOC105163772 LOC105156836 LOC105175850 LOC105166044 LOC105175988 LOC105163549 LOC105175077 LOC105162464 LOC105162742 LOC105173402 LOC105157351 LOC105166098 LOC105172717
LOC105164053 LOC105176683 LOC105169559 LOC105157171 LOC105167077 LOC105164899 LOC105159070 LOC105163581 LOC105175038 LOC105155907 LOC105159431 LOC105158306 LOC105166920 LOC105156328 LOC105163018 LOC105164735 LOC105161989 LOC105175259 LOC105173478 LOC105176954 LOC105167536 LOC105177372 LOC105170585 LOC105164361 LOC105164204
LOC105174774 LOC105178183 LOC105158638 LOC105169471 LOC105161679 LOC105156178 LOC105161772 LOC105160082 LOC105163076 LOC105177474 LOC105158497 LOC105173072 LOC105164313 LOC105174283 LOC105157010 LOC105169114 LOC105174577 LOC105176500 LOC105179214 LOC105157099 LOC105176601 LOC105176097 LOC105170007 LOC105175274 LOC105172401
LOC105160234 LOC105161855 LOC105177727 LOC105179818 LOC105169292 LOC105176694 LOC105175624 LOC105167255 LOC105169467 LOC105156736 LOC105177478 LOC105169398 LOC105160169 LOC105170284 LOC105177785 LOC105165262 LOC105175852 LOC105174756 LOC105157169 LOC105166009 LOC105167683 LOC105157715 LOC105159518 LOC105175823 LOC105169314
LOC105170246 LOC105173123 LOC105175543 LOC105179897 LOC105161661 LOC105170693 LOC105162389 LOC105161528 LOC105158432 LOC105174585 LOC105157666 LOC105176054 LOC105176043 LOC105155990 LOC105169520 LOC105159187 LOC105164708 LOC105155346 TRNAF-GAA LOC105171416 LOC105166755 LOC105163186 LOC105179958 LOC105160454 LOC105170590
LOC105179474 LOC105180102 LOC105173139 LOC105170189 LOC105174061 LOC105167983 LOC105174278 LOC105174559 LOC105175857 LOC105180126 LOC105171888 LOC105158692 LOC105169925 LOC105161577 LOC105163207 LOC105169556 LOC105177037 LOC105176063 LOC105176322 LOC105155756 LOC105175065 LOC105168099 LOC105159710 LOC105172830 TRNAE-UUC
LOC105180217 LOC105170808 LOC105164549 LOC105162274 LOC105176639 LOC105168419 LOC105170733 LOC105175544 LOC105158782 LOC105165804 LOC105169054 LOC105163727 LOC105175110 LOC105165691 LOC105166421 LOC105158738 LOC105173017 LOC105179580 LOC105169112 LOC105168857 LOC105159589 LOC105168795 LOC105162541 LOC105170023 LOC105179099
LOC105156385 LOC105171024 LOC105156587 LOC105174749 LOC105169036 LOC105171525 LOC105164930 LOC105155671 LOC105174871 LOC105171188 LOC105169480 LOC105159210 LOC105156317 LOC105178939 LOC105159292 LOC105160640 LOC105168796 LOC105157627 LOC105162131 LOC105174793 LOC105176846 LOC105173131 LOC105165238 LOC105179176 LOC105166836
LOC105176388 LOC105163136 LOC105174696 LOC105165816 TRNAW-CCA LOC105156241 LOC105173215 LOC105160974 LOC105159662 LOC105177161 LOC105178179 LOC105179663 LOC105175246 LOC105172712 LOC105161742 LOC105169526 LOC105179349 LOC105169516 LOC105172844 LOC105158832 LOC105159635 LOC105175758 LOC105161416 LOC105171916 LOC105177014
LOC105162177 LOC105173061 LOC105165369 LOC105155359 LOC105178054 LOC105158868 LOC105175066 LOC105160850 LOC105179347 LOC105168447 LOC105176623 LOC105171826 LOC105168013 LOC105163850 LOC105168938 LOC105156405 LOC105174772 LOC105156301 LOC105176848 TRNAL-CAG LOC105164129 LOC105172649 LOC105166701 LOC105175034 LOC105172417
LOC105174164 LOC105171940 LOC105171027 LOC105165081 LOC105157602 LOC105161151 LOC105159273 LOC105177813 LOC105179002 LOC105168776 LOC105170750 LOC105180115 LOC105169592 LOC105170883 LOC105179798 LOC105166051 LOC105177505 LOC105161093 LOC105169901 LOC105168285 LOC105169050 LOC105174784 LOC105156729
